Organism: Lupinus albus
Source: MapMan bin assignment (PLAZA 5.0)

Factor (1):
Lalb_Chr24g0402941

DsDNA helicase (1):
Lalb_Chr03g0033681

MapMan bin: DNA damage response > interstrand crosslink (ICL) repair
Identifier: 14.8
Parent bin: DNA damage response
Child terms with annotated genes: DNA damage response > interstrand crosslink (ICL) repair > repair factor (SNM) (1); DNA damage response > interstrand crosslink (ICL) repair > dsDNA helicase (FANCJ) (1)
